A KEGG organism pathway
Organism: Propionibacterium acidifaciens (Prokaryotes > Bacteria > Actinomycetota > Propionibacterium)
The steps and any description are KEGG's general ones. This genome's genes are matched to them by orthology.

Reactions
  1-Phosphatidyl-D-myo-inositol => Inositol 1-phosphate. 1-Phosphatidyl-D-myo-inositol + H2O <=> Inositol 1-phosphate + 1,2-Diacyl-sn-glycerol (R03332, EC 4.6.1.13). Catalysed by 1-phosphatidylinositol phosphodiesterase: EGX94_12285.
  myo-Inositol <=> 2,4,6/3,5-Pentahydroxycyclohexanone. myo-Inositol + NAD+ <=> 2,4,6/3,5-Pentahydroxycyclohexanone + NADH + H+ (R01183, EC 1.1.1.18). Catalysed by myo-inositol 2-dehydrogenase / D-chiro-inositol 1-dehydrogenase: iolG (EGX94_12320), EGX94_12470.
  2,4,6/3,5-Pentahydroxycyclohexanone <=> 3D-3,5/4-Trihydroxycyclohexane-1,2-dione. 2,4,6/3,5-Pentahydroxycyclohexanone <=> 3D-3,5/4-Trihydroxycyclohexane-1,2-dione + H2O (R02782, EC 4.2.1.44). Catalysed by inosose dehydratase: iolE (EGX94_12255), EGX94_12475.
  3D-3,5/4-Trihydroxycyclohexane-1,2-dione => 5-Deoxy-D-glucuronate. 3D-3,5/4-Trihydroxycyclohexane-1,2-dione + H2O <=> 5-Deoxy-D-glucuronate (R08603, EC 3.7.1.22). Catalysed by 3D-(3,5/4)-trihydroxycyclohexane-1,2-dione acylhydrolase (decyclizing): iolD (EGX94_12435).
  5-Deoxy-D-glucuronate <=> 2-Deoxy-5-keto-D-gluconic acid (R08503, EC 5.3.1.30). Catalysed by 5-deoxy-glucuronate isomerase: iolB (EGX94_12440).
  2-Deoxy-5-keto-D-gluconic acid => 2-Deoxy-5-keto-D-gluconic acid 6-phosphate. 2-Deoxy-5-keto-D-gluconic acid + ATP <=> 2-Deoxy-5-keto-D-gluconic acid 6-phosphate + ADP (R05661, EC 2.7.1.92). Catalysed by 5-dehydro-2-deoxygluconokinase: iolC (EGX94_12450).
  3-Oxopropanoate => Acetyl-CoA. 3-Oxopropanoate + CoA + NAD+ <=> Acetyl-CoA + CO2 + NADH + H+ (R00705, EC 1.2.1.18, 1.2.1.27). Catalysed by malonate-semialdehyde dehydrogenase (acetylating) / methylmalonate-semialdehyde dehydrogenase: mmsA (EGX94_12430).
  3-Oxopropanoate => Acetyl-CoA. 3-Oxopropanoate + CoA + NADP+ <=> Acetyl-CoA + CO2 + NADPH + H+ (R00706, EC 1.2.1.18). Catalysed by malonate-semialdehyde dehydrogenase (acetylating) / methylmalonate-semialdehyde dehydrogenase: mmsA.
  Glycerone phosphate => D-Glyceraldehyde 3-phosphate. D-Glyceraldehyde 3-phosphate <=> Glycerone phosphate (R01015, EC 5.3.1.1). Catalysed by triosephosphate isomerase (TIM): EGX94_04615, EGX94_10130.
  1D-myo-Inositol 3-phosphate => 1-Phosphatidyl-1D-myo-inositol 3-phosphate. 1D-myo-Inositol 3-phosphate + CDP-diacylglycerol <=> 1-Phosphatidyl-1D-myo-inositol 3-phosphate + CMP (R13328, EC 2.7.8.-). Catalysed by phosphatidylinositol phosphate synthase: EGX94_01030.
  D-Glucose 6-phosphate <=> 1D-myo-Inositol 3-phosphate (R07324, EC 5.5.1.4). Catalysed by myo-inositol-1-phosphate synthase: EGX94_04955, EGX94_04980.
  1D-chiro-Inositol <=> 1-Keto-D-chiro-inositol. 1D-chiro-Inositol + NAD+ <=> 1-Keto-D-chiro-inositol + NADH + H+ (R09951, EC 1.1.1.369). Catalysed by myo-inositol 2-dehydrogenase / D-chiro-inositol 1-dehydrogenase: iolG, EGX94_12470.

The pathway described above: Inositol phosphate metabolism - Propionibacterium acidifaciens
KEGG pathway pacd00562
Class: Metabolism > Carbohydrate metabolism
